Organism: Hyaloscypha bicolor E. Proteins placed by automatic annotation (unreviewed entries).

Sub-pathway: xanthine from guanine
Step 1 of 1: guanine deaminase (EC 3.5.4.3). Genes: K444DRAFT_646516 (A0A2J6STZ4)
  guanine + H2O + H(+) = xanthine + NH4(+) [RHEA:14665]

Pathway: guanine degradation (purine metabolism) in Hyaloscypha bicolor E.
